A KEGG organism pathway
Organism: Chiloscyllium punctatum (brownbanded bambooshark) (Eukaryotes > Animals > other Vertebrates > Cartilaginous fishes)
Projected from a reference pathway through KEGG orthologs, so not all of it need apply to this organism.

Reaction sequence 1
Step 1: L-Serine + L-Homocysteine => L-Cystathionine. L-Serine + L-Homocysteine <=> L-Cystathionine + H2O (R01290, EC 4.2.1.22). Catalysed by cystathionine beta-synthase: 140493987.
Step 2: L-Cystathionine <=> L-Cysteine. L-Cystathionine + H2O <=> L-Cysteine + Ammonia + 2-Oxobutanoate (R01001, EC 4.4.1.1). Catalysed by cystathionine gamma-lyase: 140479851.

Reaction sequence 2 (genes listed for only part of it)
Step 1: L-Methionine => S-Adenosyl-L-methionine. Reaction R00177. No gene is listed for this step.
Step 2: S-Adenosyl-L-methionine => S-Adenosylmethioninamine. S-Adenosyl-L-methionine + H+ <=> S-Adenosylmethioninamine + CO2 (R00178, EC 4.1.1.50). Catalysed by S-adenosylmethionine decarboxylase: amd1 (140457978).
Step 3: S-Adenosylmethioninamine => 5'-Methylthioadenosine. S-Adenosylmethioninamine + Putrescine <=> 5'-Methylthioadenosine + Spermidine (R01920, EC 2.5.1.16). Catalysed by spermidine synthase: srm (140487151).
Step 4: 5'-Methylthioadenosine => 5-Methylthio-D-ribose. Reaction R01401. No gene is listed for this step.
Step 5: 5-Methylthio-D-ribose => S-Methyl-5-thio-D-ribose 1-phosphate. Reaction R04143. No gene is listed for this step.
  Alternative to steps 4-5: 5'-Methylthioadenosine => S-Methyl-5-thio-D-ribose 1-phosphate. 5'-Methylthioadenosine + Orthophosphate <=> Adenine + S-Methyl-5-thio-D-ribose 1-phosphate (R01402, EC 2.4.2.28). Catalysed by 5'-methylthioadenosine phosphorylase: mtap (140491847).
Step 6: S-Methyl-5-thio-D-ribose 1-phosphate <=> S-Methyl-5-thio-D-ribulose 1-phosphate (R04420, EC 5.3.1.23). Catalysed by methylthioribose-1-phosphate isomerase: mri1 (140468046).
Step 7: S-Methyl-5-thio-D-ribulose 1-phosphate => 2,3-Diketo-5-methylthiopentyl-1-phosphate. S-Methyl-5-thio-D-ribulose 1-phosphate <=> 2,3-Diketo-5-methylthiopentyl-1-phosphate + H2O (R07392, EC 4.2.1.109). Catalysed by methylthioribulose-1-phosphate dehydratase: apip (140493424).
Step 8: 2,3-Diketo-5-methylthiopentyl-1-phosphate => 2-Hydroxy-3-keto-5-methylthiopentenyl-1-phosphate. Reaction R07393. No gene is listed for this step.
Step 9: 2-Hydroxy-3-keto-5-methylthiopentenyl-1-phosphate => 1,2-Dihydroxy-5-(methylthio)pent-1-en-3-one. Reaction R07394. No gene is listed for this step.
  Alternative to steps 8-9: 2,3-Diketo-5-methylthiopentyl-1-phosphate => 1,2-Dihydroxy-5-(methylthio)pent-1-en-3-one. 2,3-Diketo-5-methylthiopentyl-1-phosphate + H2O <=> 1,2-Dihydroxy-5-(methylthio)pent-1-en-3-one + Orthophosphate (R07395, EC 3.1.3.77). Catalysed by enolase-phosphatase E1: enoph1 (140459125).
Step 10: 1,2-Dihydroxy-5-(methylthio)pent-1-en-3-one => 4-Methylthio-2-oxobutanoic acid. 1,2-Dihydroxy-5-(methylthio)pent-1-en-3-one + Oxygen <=> 4-Methylthio-2-oxobutanoic acid + Formate (R07364, EC 1.13.11.54). Catalysed by 1,2-dihydroxy-3-keto-5-methylthiopentene dioxygenase: adi1 (140465481).
Step 11: 4-Methylthio-2-oxobutanoic acid => L-Methionine. 4-Methylthio-2-oxobutanoic acid + L-Glutamate <=> L-Methionine + 2-Oxoglutarate (R07396, EC 2.6.1.5). Catalysed by tyrosine aminotransferase: tat (140496233).

Reaction sequence 3 (genes listed for only part of it)
Step 1: L-Methionine => S-Adenosyl-L-methionine. Reaction R00177. No gene is listed for this step.
Step 2: S-Adenosyl-L-methionine => S-Adenosyl-L-homocysteine. S-Adenosyl-L-methionine + DNA cytosine <=> S-Adenosyl-L-homocysteine + 5-Methylcytosine in DNA (R04858, EC 2.1.1.37). Catalysed by DNA (cytosine-5)-methyltransferase 1: dnmt1 (140468178); DNA (cytosine-5)-methyltransferase 3: 140467006.
Step 3: S-Adenosyl-L-homocysteine => L-Homocysteine. S-Adenosyl-L-homocysteine + H2O <=> Adenosine + L-Homocysteine (R00192, EC 3.13.2.1). Catalysed by adenosylhomocysteinase: ahcy (140462785), ahcyl2b (140466959), 140467433.
Step 4: L-Serine + L-Homocysteine => L-Cystathionine. Reaction R01290 (140493987), as in step 1 of reaction sequence 1.

Further reactions
  L-Homocysteine => L-Methionine. 5-Methyltetrahydrofolate + L-Homocysteine <=> Tetrahydrofolate + L-Methionine (R00946, EC 2.1.1.13). Catalysed by 5-methyltetrahydrofolate--homocysteine methyltransferase: mtr (140482855).
  S-Adenosyl-L-methionine => S-Adenosyl-L-homocysteine. S-Adenosyl-L-methionine + Glycine <=> S-Adenosyl-L-homocysteine + Sarcosine (R00367, EC 2.1.1.20). Catalysed by glycine N-methyltransferase: gnmt (140457053).
  S-Adenosylmethioninamine => 5'-Methylthioadenosine. S-Adenosylmethioninamine + Spermidine <=> 5'-Methylthioadenosine + Spermine (R02869, EC 2.5.1.22). Catalysed by spermine synthase: sms (140486085).
  1,2-Dihydroxy-5-(methylthio)pent-1-en-3-one => 3-(Methylthio)propanoate. 1,2-Dihydroxy-5-(methylthio)pent-1-en-3-one + Oxygen <=> 3-(Methylthio)propanoate + Formate + CO (R07363, EC 1.13.11.53). Catalysed by 1,2-dihydroxy-3-keto-5-methylthiopentene dioxygenase: adi1.
  L-Homocysteine => L-Methionine. Betaine + L-Homocysteine <=> N,N-Dimethylglycine + L-Methionine (R02821, EC 2.1.1.5). Catalysed by betaine-homocysteine S-methyltransferase: bhmt (140496465).
  L-Homocysteine => L-Methionine. S-Methyl-L-methionine + L-Homocysteine <=> 2 L-Methionine (R11063, EC 2.1.1.10). Catalysed by homocysteine S-methyltransferase: 140481665.
  2-Oxobutanoate <=> (S)-2-Aminobutanoate. (S)-2-Aminobutanoate + 2-Oxoglutarate <=> 2-Oxobutanoate + L-Glutamate (R10991, EC 2.6.1.42). Catalysed by branched-chain amino acid aminotransferase: bcat1 (140466743), 140489436.
  (S)-2-Aminobutanoate => gamma-L-Glutamyl-L-2-aminobutyrate. ATP + L-Glutamate + (S)-2-Aminobutanoate <=> ADP + Orthophosphate + gamma-L-Glutamyl-L-2-aminobutyrate (R10993, EC 6.3.2.2). Catalysed by glutamate---cysteine ligase catalytic subunit: gclc (140464826); glutamate---cysteine ligase regulatory subunit: 140468148, gclm (140480059).
  gamma-L-Glutamyl-L-2-aminobutyrate => Ophthalmate. ATP + gamma-L-Glutamyl-L-2-aminobutyrate + Glycine <=> ADP + Orthophosphate + Ophthalmate (R10994, EC 6.3.2.3). Catalysed by glutathione synthase: gss (140462868).
  2-Oxobutanoate <=> (S)-2-Aminobutanoate. L-Alanine + 2-Oxobutanoate <=> Pyruvate + (S)-2-Aminobutanoate (R10992, EC 2.6.1.44). Catalysed by alanine-glyoxylate transaminase / (R)-3-amino-2-methylpropionate-pyruvate transaminase: agxt2 (140493848).
  L-Cysteine <=> Pyruvate. L-Cysteine + H2O <=> Hydrogen sulfide + Pyruvate + Ammonia (R00782, EC 4.4.1.1, 4.4.1.28). Catalysed by cystathionine gamma-lyase: 140479851; L-cysteine desulfhydrase: 140458007.
  L-Cysteine => 3-Sulfino-L-alanine. L-Cysteine + Oxygen <=> 3-Sulfino-L-alanine (R00893, EC 1.13.11.20). Catalysed by cysteine dioxygenase: 140485695, cdo1 (140494538).
  3-Sulfino-L-alanine => 3-Sulfinylpyruvate. 3-Sulfino-L-alanine + 2-Oxoglutarate <=> 3-Sulfinylpyruvate + L-Glutamate (R02619, EC 2.6.1.1). Catalysed by aspartate aminotransferase, cytoplasmic: 140459611, got1 (140463323); aspartate aminotransferase, mitochondrial: got2a (140453151).
  L-Cysteine <=> Mercaptopyruvate. L-Cysteine + 2-Oxoglutarate <=> Mercaptopyruvate + L-Glutamate (R00895, EC 2.6.1.3). Catalysed by cysteine transaminase: cisd1 (140463625), 140491791.
  Mercaptopyruvate => 3-Mercaptolactate. 3-Mercaptolactate + NAD+ <=> Mercaptopyruvate + NADH + H+ (R03104, EC 1.1.1.27). Catalysed by L-lactate dehydrogenase: ldha (140493542).
  Mercaptopyruvate => Pyruvate. Mercaptopyruvate + Thioredoxin <=> Hydrogen sulfide + Pyruvate + Thioredoxin disulfide (R03105, EC 2.8.1.2). Catalysed by thiosulfate/3-mercaptopyruvate sulfurtransferase: 140489262.
  L-Cysteine <=> Mercaptopyruvate. L-Cysteine + 2-Oxoglutarate <=> Mercaptopyruvate + Glutamate (R00896, EC 2.6.1.1). Catalysed by aspartate aminotransferase, cytoplasmic: 140459611, got1; aspartate aminotransferase, mitochondrial: got2a.
  L-Cysteate <=> 3-Sulfopyruvate. L-Cysteate + 2-Oxoglutarate <=> 3-Sulfopyruvate + L-Glutamate (R02433, EC 2.6.1.1). Catalysed by aspartate aminotransferase, cytoplasmic: 140459611, got1; aspartate aminotransferase, mitochondrial: got2a.
  L-Cystine => Thiocysteine. L-Cystine + H2O <=> Pyruvate + Ammonia + Thiocysteine (R02408, EC 4.4.1.1). Catalysed by cystathionine gamma-lyase: 140479851.
  L-Serine => Dehydroalanine. L-Serine <=> Dehydroalanine + H2O (R00590, EC 4.3.1.17). Catalysed by L-serine/L-threonine ammonia-lyase: sdsl (140487919).
  3-Phosphonooxypyruvate <=> 3-Phospho-D-glycerate. 3-Phospho-D-glycerate + NAD+ <=> 3-Phosphonooxypyruvate + NADH + H+ (R01513, EC 1.1.1.95). Catalysed by D-3-phosphoglycerate dehydrogenase / 2-oxoglutarate reductase: phgdh (140482203).
  (2R)-3-Sulfolactate <=> 3-Sulfopyruvate. (2R)-3-Sulfolactate + NAD+ <=> 3-Sulfopyruvate + NADH + H+ (R07136, EC 1.1.1.37). Catalysed by malate dehydrogenase: mdh2 (140491324).

The pathway described above: Cysteine and methionine metabolism - Chiloscyllium punctatum (brownbanded bambooshark)
KEGG pathway cpun00270
Class: Metabolism > Amino acid metabolism

Modules complete in this genome
  Cysteine biosynthesis, homocysteine + serine => cysteine (M00338)
